A KEGG organism pathway
Organism: Vibrio cyclitrophicus (Prokaryotes > Bacteria > other Gammaproteobacteria > Vibrio)
The steps and any description are KEGG's general ones. This genome's genes are matched to them by orthology.

Reactions
Digalactosylceramide => Galactosylceramide. Digalactosylceramide + H2O <=> Galactosylceramide + D-Galactose (R04019, EC 3.2.1.22). Catalysed by alpha-galactosidase: FAZ90_03400.
Glucosylceramide => N-Acylsphingosine. Glucosylceramide + H2O <=> D-Glucose + N-Acylsphingosine (R01498, EC 3.2.1.45). Catalysed by non-lysosomal glucosylceramidase: FAZ90_17470.
Lactosylceramide => Glucosylceramide. Lactosylceramide + H2O <=> Glucosylceramide + D-Galactose (R03355, EC 3.2.1.23). Catalysed by beta-galactosidase: FAZ90_03435.
Gangliotriaosylceramide-II3 sulfate => Lactosylceramide sulfate. Gangliotriaosylceramide-II3 sulfate + H2O <=> Lactosylceramide sulfate + N-Acetyl-D-galactosamine (R12963, EC 3.2.1.52). Catalysed by hexosaminidase: FAZ90_02950, FAZ90_11180.
Globoside => alpha-D-Galactosyl-(1->4)-beta-D-galactosyl-(1->4)-beta-D-glucosyl-(1<->1)-ceramide. alpha-D-Galactosyl-(1->4)-beta-D-galactosyl-(1->4)-beta-D-glucosyl-(1<->1)-ceramide + N-Acetyl-D-galactosamine <=> Globoside + H2O (R04184, EC 3.2.1.52). Catalysed by hexosaminidase: FAZ90_02950, FAZ90_11180.
alpha-D-Galactosyl-(1->4)-beta-D-galactosyl-(1->4)-beta-D-glucosyl-(1<->1)-ceramide => Lactosylceramide. alpha-D-Galactosyl-(1->4)-beta-D-galactosyl-(1->4)-beta-D-glucosyl-(1<->1)-ceramide + H2O <=> D-Galactose + Lactosylceramide (R03618, EC 3.2.1.22). Catalysed by alpha-galactosidase: FAZ90_03400.
N-Acetyl-D-galactosaminyl-(N-acetylneuraminyl)-D-galactosyl-D-glucosylceramide => GM3. N-Acetyl-D-galactosaminyl-(N-acetylneuraminyl)-D-galactosyl-D-glucosylceramide + H2O <=> GM3 + N-Acetyl-D-galactosamine (R04586, EC 3.2.1.52). Catalysed by hexosaminidase: FAZ90_02950, FAZ90_11180.
GA2 => Lactosylceramide. GA2 + H2O <=> Lactosylceramide + N-Acetyl-D-galactosamine (R03492, EC 3.2.1.52). Catalysed by hexosaminidase: FAZ90_02950, FAZ90_11180.
D-Glucosylsphingosine => Sphingosine. D-Glucosylsphingosine + H2O <=> D-Glucose + Sphingosine (R13178, EC 3.2.1.45). Catalysed by non-lysosomal glucosylceramidase: FAZ90_17470.

This pathway is Sphingolipid metabolism - Vibrio cyclitrophicus.
KEGG pathway vcc00600
Class: Metabolism > Lipid metabolism
